MapMan bin: RNA processing > RNA modification > mRNA polyadenylation > Cleavage and Polyadenylation Specificity Factor (CPSF) complex > nuclease component CPSF73-I
Species: Cucumis sativus
Database: MapMan bin assignment (MapMan store resource 536)
Identifier: 16.2.2.2.3
Parent bin: RNA processing > RNA modification > mRNA polyadenylation > Cleavage and Polyadenylation Specificity Factor (CPSF) complex

Genes assigned to this bin (2):
- csav3_5g029960
- csav3_5g029980
